Protoheme biosynthesis in Sphingobacterium lactis

Class: Porphyrin-containing compound metabolism. Proteins placed by automatic annotation (unreviewed entries).

Sub-pathway: protoheme from protoporphyrin-IX
Step 1 of 1: protoporphyrin ferrochelatase (EC 4.98.1.1); coproporphyrin ferrochelatase (EC 4.99.1.9). Genes: hemH (SAMN05421877_103171, A0A1H5VM09)
  heme b + 2 H(+) = protoporphyrin IX + Fe(2+) [RHEA:22584]
  Fe-coproporphyrin III + 2 H(+) = coproporphyrin III + Fe(2+) [RHEA:49572]
